Organism: Saccharum spontaneum
Source: MapMan bin assignment (PLAZA 5.0)

Genes assigned to this bin (2):
- Sspon.05G0001620-1A
- Sspon.05G0001620-2D

MapMan bin: Vesicle trafficking > ER export trafficking > vesicle tethering > TRAPP-I tethering complex > component TRAPPC3/BET3
Identifier: 22.1.3.1.3
Parent bin: Vesicle trafficking > ER export trafficking > vesicle tethering > TRAPP-I tethering complex
